One subsystem of E_coli_KTE31_388739.3_draft (MGXlab/DNNGIOR), a genome-scale metabolic model of Roseobacter sp. SK209-2-6: 21 reactions and 32 genes.
The model file names no subsystems; reactions are grouped by the subsystem or pathway that their identifiers have in BiGG, VMH, KEGG or MetaCyc, so a group may be only a fragment of its pathway.

1. acetyl-CoA:L-serine O-acetyltransferase, EC 2.3.1.30
   Acetyl-CoA + L-Serine → CoA + O-Acetyl-L-serine  (cytosol)
   Genes: fig|388739.3.peg.2460

2. O3-acetyl-L-serine:hydrogen-sulfide 2-amino-2-carboxyethyltransferase, EC 2.5.1.47, 2.5.1.65
   H2S + O-Acetyl-L-serine → Acetate + L-Cysteine  (cytosol)
   Genes: fig|388739.3.peg.2459

3. O-Acetyl-L-homoserine succinate-lyase (adding cysteine), EC 2.5.1.48
   L-Cysteine + O-Acetyl-L-homoserine ⇌ Acetate + H+ + Cystathionine  (cytosol)
   Genes: fig|388739.3.peg.3996

4. RXN-721
   L-Cysteine + O-Acetyl-L-homoserine ⇌ Acetate + H+ + (2R)-2-azaniumyl-4-{[(2R)-2-azaniumyl-2-carboxylatoethyl]sulfanyl}butanoate  (cytosol)
   Genes: fig|388739.3.peg.3996

5. O-Succinyl-L-homoserine succinate-lyase (adding cysteine), EC 2.5.1.48, 4.2.99.9
   L-Cysteine + O-Succinyl-L-homoserine ⇌ Succinate + H+ + (2R)-2-azaniumyl-4-{[(2R)-2-azaniumyl-2-carboxylatoethyl]sulfanyl}butanoate  (cytosol)
   Genes: fig|388739.3.peg.3212 or fig|388739.3.peg.4291 or fig|388739.3.peg.3996

6. L-Cysteine hydrogen-sulfide-lyase (deaminating; pyruvate-forming), EC 4.1.99.1, 4.4.1.1, 4.4.1.28
   H2O + L-Cysteine → NH3 + Pyruvate + H+ + H2S  (cytosol)
   Genes: fig|388739.3.peg.3348

7. D-cysteine sulfide-lyase (deaminating; pyruvate-forming), EC 4.4.1.15
   D-Cysteine + H2O ⇌ NH3 + Pyruvate + H+ + H2S  (cytosol)
   Genes: fig|388739.3.peg.2936 or fig|388739.3.peg.40

8. O4-succinyl-L-homoserine:hydrogen sulfide S-(3-amino-3-carboxypropyl)transferase, EC 2.5.1.-, 2.5.1.48
   O-Succinyl-L-homoserine + H2S → Succinate + Homocysteine  (cytosol)
   Genes: fig|388739.3.peg.3212 or fig|388739.3.peg.4291 or fig|388739.3.peg.3996

9. S-Adenosyl-L-homocysteine hydrolase, EC 3.3.1.1
   H2O + S-Adenosyl-homocysteine ⇌ Homocysteine + Adenosine  (cytosol)
   Genes: fig|388739.3.peg.1674

10. O-acetyl-L-homoserine:hydrogen sulfide S-(3-amino-3-carboxypropyl)transferase, EC 2.5.1.49, 4.2.99.10
   H2S + O-Acetyl-L-homoserine → Acetate + Homocysteine  (cytosol)
   Genes: fig|388739.3.peg.3212 or fig|388739.3.peg.4291 or fig|388739.3.peg.3239

11. L-Cysteine:2-oxoglutarate aminotransferase, EC 2.6.1.1, 2.6.1.3
   2-Oxoglutarate + L-Cysteine ⇌ Mercaptopyruvate + L-Glutamate  (cytosol)
   Genes: fig|388739.3.peg.4033 or fig|388739.3.peg.1686 or fig|388739.3.peg.361 or fig|388739.3.peg.1970 or fig|388739.3.peg.826 or fig|388739.3.peg.3995 or fig|388739.3.peg.1051 or fig|388739.3.peg.3743 or fig|388739.3.peg.3266 or fig|388739.3.peg.3924 or fig|388739.3.peg.3134

12. ATP:L-methionine S-adenosyltransferase, EC 2.5.1.6
   L-Methionine + H2O + ATP → Phosphate + PPi + S-Adenosyl-L-methionine + H+  (cytosol)
   Genes: fig|388739.3.peg.142

13. S-adenosyl-L-methionine carboxy-lyase [(5-deoxy-5-adenosyl)(3-aminopropyl)methylsulfonium-forming], EC 4.1.1.50
   S-Adenosyl-L-methionine + H+ → CO2 + S-Adenosylmethioninamine  (cytosol)
   Genes: fig|388739.3.peg.824

14. S-Adenosylmethioninamine:putrescine 3-aminopropyltransferase, EC 2.5.1.16
   S-Adenosylmethioninamine + Putrescine → H+ + 5-Methylthioadenosine + Spermidine  (cytosol)
   Genes: fig|388739.3.peg.56 or fig|388739.3.peg.823

15. S-methyl-5'-thioadenosine:phosphate S-methyl-5-thio-alpha-D-ribosyl-transferase, EC 2.4.2.28
   5-Methylthioadenosine + Phosphate ⇌ Adenine + methylthioribose-1-phosphate  (cytosol)
   Genes: fig|388739.3.peg.456

16. 5-Methylthio-5-deoxy-D-ribose-1-phosphate ketol-isomerase, EC 5.3.1.23
   methylthioribose-1-phosphate ⇌ methylthioribulose-1-phosphate  (cytosol)
   Genes: fig|388739.3.peg.934

17. L-methionine methanethiol-lyase (deaminating;2-oxobutanoate-forming), EC 4.4.1.11
   H2O + L-Methionine ⇌ MTTL + NH3 + 2-Oxobutyrate  (cytosol)
   Genes: fig|388739.3.peg.3347

18. Succinyl-CoA:L-homoserine O-succinyltransferase, EC 2.3.1.46
   Succinyl-CoA + L-Homoserine → CoA + O-Succinyl-L-homoserine  (cytosol)
   Genes: fig|388739.3.peg.833

19. O-Succinyl-L-homoserine succinate-lyase (deaminating; 2-oxobutanoate-forming), EC 2.5.1.48, 4.3.1.-
   H2O + O-Succinyl-L-homoserine → NH3 + Succinate + H+ + 2-Oxobutyrate  (cytosol)
   Genes: fig|388739.3.peg.3996

20. O-acetyl-L-homoserine acetate-lyase (L-homocysteine forming)
   O-Acetyl-L-homoserine + H2S2O3 + trdrd → Acetate + H+ + Sulfite + Homocysteine + trdox  (cytosol)
   Genes: fig|388739.3.peg.3212 or fig|388739.3.peg.4291 or fig|388739.3.peg.3239

21. L-methionine:oxidized-thioredoxin S-oxidoreductase, EC 1.8.4.13, 1.8.4.14
   H2O + L-Methionine + trdox ⇌ L-Methionine S-oxide + trdrd  (cytosol)
   Genes: fig|388739.3.peg.4395 or fig|388739.3.peg.1623 or fig|388739.3.peg.1544

Subsystem: Cysteine and methionine metabolism